5-phospho-alpha-D-ribose 1-diphosphate biosynthesis in Ectopseudomonas toyotomiensis

Class: Metabolic intermediate biosynthesis. Proteins placed by automatic annotation (unreviewed entries).

Sub-pathway: 5-phospho-alpha-D-ribose 1-diphosphate from D-ribose 5-phosphate (route I)
Step 1 of 1: ribose-phosphate diphosphokinase (EC 2.7.6.1). Genes: prs (SAMN05216177_101515, A0A1I5N5S0)
  D-ribose 5-phosphate + ATP = 5-phospho-alpha-D-ribose 1-diphosphate + AMP + H(+) [RHEA:15609]

Sub-pathway: 5-phospho-alpha-D-ribose 1-diphosphate from D-ribose 5-phosphate (route II)
Step 3 of 3: ribose 1,5-bisphosphate phosphokinase (EC 2.7.4.23). Genes: phnN (SAMN05216177_103152, A0A1I5QVZ4)
  alpha-D-ribose 1,5-bisphosphate + ATP = 5-phospho-alpha-D-ribose 1-diphosphate + ADP [RHEA:20109]
